Purine biosynthesis in Catenibacterium mitsuokai DSM 15897

Genome GCF_025148785.1 (Erysipelotrichia); 14 of 20 orthologous groups present.

- PurF, Glutamine phosphoribosylpyrophosphate amidotransferase (COG0034; EC 2.4.2.14): NQ499_RS07280 (WP_040390142.1, 473 aa)
- PurD, Phosphoribosylamine-glycine ligase (COG0151; EC 6.3.4.13): NQ499_RS09580 (WP_006506988.1, 416 aa)
- PurN, Folate-dependent phosphoribosylglycinamide formyltransferase (COG0299; EC 2.1.2.2): NQ499_RS09590 (WP_006506990.1, 196 aa)
- PurL1, Phosphoribosylformylglycinamidine (FGAM) synthase, synthetase domain (COG0046; EC 6.3.5.3): NQ499_RS09575 (WP_006506987.1, 1251 aa)
- PurL2, Phosphoribosylformylglycinamidine (FGAM) synthase, glutamine amidotransferase domain (COG0047; EC 6.3.5.3): NQ499_RS09575 (WP_006506987.1, 1251 aa)
- PurM, Phosphoribosylaminoimidazole (AIR) synthetase (COG0150; EC 6.3.3.1): NQ499_RS09595 (WP_006506991.1, 341 aa)
- PurE, Phosphoribosylcarboxyaminoimidazole (NCAIR) mutase (COG0041; EC 5.4.99.18): NQ499_RS09605 (WP_006506993.1, 162 aa)
- PurC, Phosphoribosylaminoimidazole-succinocarboxamide (SAICAR) synthase (COG0152; EC 6.3.2.6): NQ499_RS09600 (WP_006506992.1, 235 aa)
- PurB, Adenylosuccinate lyase (COG0015; EC 4.3.2.2): NQ499_RS09570 (WP_006506986.1, 459 aa)
- PurH, Phosphoribosylaminoimidazolecarboxamide formyltransferase (AICAR transformylase) (COG0138; EC 2.1.2.3): NQ499_RS02330 (WP_040389734.1, 392 aa), NQ499_RS09585 (WP_006506989.1, 507 aa)
- PurA, Adenylosuccinate synthase (COG0104; EC 6.3.4.4): NQ499_RS09870 (WP_006504918.1, 422 aa)
- GuaB, IMP dehydrogenase/GMP reductase (COG0516; EC 1.1.1.205): NQ499_RS09225 (WP_006505483.1, 502 aa)
- GuaA1, GMP synthase, glutamine amidotransferase domain (COG0518; EC 6.3.5.2): NQ499_RS09865 (WP_006504919.1, 514 aa)
- GuaA2, GMP synthase, PP-ATPase domain/subunit (COG0519; EC 6.3.5.2): NQ499_RS09865 (WP_006504919.1, 514 aa)
Not found in this genome: PurT (COG0027), PurU (COG0788), PurS (COG1828), PurK (COG0026), PurP (COG1759), PurO (COG3363)
